# Protein biosynthesis > organelle machinery > mitochondrial ribosome > small ribosomal subunit proteome > component mtRPS13 or psRPS13

Organism: Phyllostachys edulis
Source: MapMan bin assignment (PLAZA 5.0)

Genes assigned to this bin (2):
- PH02Gene09955
- PH02Gene29986

Identifier: 17.7.1.2.11
Parent bin: Protein biosynthesis > organelle machinery > mitochondrial ribosome > small ribosomal subunit proteome
